Organism: Hordeum vulgare
Source: MapMan bin assignment (PLAZA 5.0)

Genes assigned to this bin (1):
- Horvu_MOREX_5H01G605000

MapMan bin: RNA processing > pre-mRNA splicing > U12-type-intron-specific minor spliceosome > splicing factor (RGH3)
Identifier: 16.2.4.3
Parent bin: RNA processing > pre-mRNA splicing > U12-type-intron-specific minor spliceosome
